MapMan bin: Cell cycle organisation > mitosis and meiosis
Species: Brassica napus
Database: MapMan bin assignment (PLAZA 5.0)
Identifier: 13.3
Parent bin: Cell cycle organisation
Child terms with annotated genes: Cell cycle organisation > mitosis and meiosis > chromatin condensation (26); Cell cycle organisation > mitosis and meiosis > chromosome segregation (63); Cell cycle organisation > mitosis and meiosis > metaphase to anaphase transition (70); Cell cycle organisation > mitosis and meiosis > sister chromatid separation (131); Cell cycle organisation > mitosis and meiosis > meiotic recombination (181)

Cell cycle organisation > mitosis and meiosis > chromatin condensation (26):
- A01p37560
- A03p49440
- A04p03790
- A04p10780
- A04p25040
- A05p13290
- A05p32870
- A06p20190
- A06p29110
- A06p40240
- A07p32680
- A09p49980
- C01p47610
- C03p64490
- C03p71600
- C04p17080
- C04p35390
- C04p44500
- C04p62090
- C04p62100
- C05p49580
- C06p10680
- C06p38860
- C07p37860
- C07p47490
- C08p32390

Cell cycle organisation > mitosis and meiosis > chromosome segregation (63):
- A05p35220
- C08p52650
- A03p61420
- A04p09730
- C03p16240
- A01p37690
- A04p10610
- C01p48240
- C05p49640
- A09p69080
- C06p10690
- C03p43950
- C08p53650
- A06p27500
- A07p22210
- A01p38050
- C04p44290
- C06p47930
- A03p65180
- A09p47580
- A03p21620
- A03p49430
- A06p11680
- A04p33880
- A06p35970
- C06p33840
- C05p13810
- C08p23230
- C04p06450
- A03p65190
- A05p32920
- C09p21930
- A07p04740
- A03p36320
- A01p00530
- A06p19470
- C05p50930
- C04p71610
- C03p66610
- C05p02130
- A10p02320
- A03p36330
- C04p25630
- C07p26940
- C09p21940
- C05p50420
- C03p54850
- C04p43230
- C01p47710
- C03p25600
- C08p29780
- A05p05510
- C06p22270
- A09p68210
- A02p28890
- C07p47480
- BNapus_Darmor_BZH_scaffold_167p00190
- C02p00500
- A05p35200
- A03p13800
- C02p15800
- C02p15810
- A05p33420

Cell cycle organisation > mitosis and meiosis > metaphase to anaphase transition (70):
C04p46590, A05p12710, C05p04820, C01p15460, A06p19550, A03p06210, A02p39060, A10p05220, C07p52270, C06p05670, C07p41570, A03p29500, C02p58680, C03p59070, A04p12890, A05p20120, C03p27180, C01p17390, C07p59580, A06p36930, C05p33600, C04p18770, A02p21580, C07p14610, C05p50180,
A09p50720, C07p01500, C01p05390, C08p23030, C03p02660, A06p03090, C03p27190, A02p21660, A01p14130, C04p28750, C02p02390, C04p18600, C05p44470, C04p18740, A05p29040, C08p51140, A03p61920, C08p33430, A07p43980, A09p27190, A03p02330, C03p07220, A01p34600, C07p04570, A07p00650,
C04p03390, A02p21740, A01p04940, A05p02800, A01p12840, C04p08600, C03p35700, C01p44050, C01p31930, A08p03130, A09p66910, A03p53870, C06p52650, A05p07190, C09p34510, C02p34990, A05p33220, A06p33310, A01p25460, C03p92750

Cell cycle organisation > mitosis and meiosis > sister chromatid separation (131):
- A01p06370
- A01p08300
- A01p14240
- A01p20330
- A01p35090
- A01p39500
- A01p41810
- A02p03080
- A02p15880
- A02p21430
- A02p31510
- A02p35760
- A03p01620
- A03p07640
- A03p26730
- A03p38660
- A03p43760
- A03p53910
- A03p60680
- A03p61100
- A04p13890
- A04p20650
- A04p23500
- A05p00090
- A05p11970
- A05p16710
- A06p07760
- A06p11960
- A06p42320
- A06p44850
- A07p08200
- A07p26860
- A07p27860
- A07p43010
- A07p43040
- A07p44870
- A08p03470
- A08p08270
- A08p18640
- A08p31450
- A08p35910
- A09p25100
- A09p32120
- A09p47620
- A09p51830
- A09p58770
- A09p61080
- A09p64830
- A10p05260
- A10p08680
- A10p09080
- A10p12670
- A10p22800
- A10p23410
- A10p25460
- A10p30760
- A10p30780
- A10p31850
- C01p07030
- C01p09340
- C01p17510
- C01p25500
- C01p41420
- C01p44520
- C01p50440
- C02p07770
- C02p08240
- C02p26340
- C02p34810
- C02p34910
- C02p48870
- C03p01970
- C03p08880
- C03p20320
- C03p32030
- C03p46780
- C03p53990
- C03p54020
- C03p67460
- C03p84410
- C03p84490
- C03p88000
- C03p89380
- C04p00010
- C04p07370
- C04p12980
- C04p13010
- C04p13030
- C04p13060
- C04p13080
- C04p15520
- C04p33350
- C04p37830
- C04p47650
- C04p56430
- C04p63070
- C05p04850
- C05p09350
- C05p14160
- C05p49160
- C06p11600
- C06p16960
- C06p29510
- C06p30850
- C06p34250
- C06p51630
- C06p51690
- C06p53680
- C07p12350
- C07p31350
- C07p35010
- C07p52320
- C07p58580
- C07p58970
- C08p02660
- C08p17350
- C08p29820
- C08p34550
- C08p42090
- C08p44680
- C08p48360
- C09p32160
- C09p38660
- C09p40600
- C09p46070
- C09p61570
- C09p61660
- C09p64530
- C09p71250
- C09p71270
- C09p72570

Cell cycle organisation > mitosis and meiosis > meiotic recombination (181):
C03p00330, C08p00480, C06p17140, C01p12540, A03p51740, C05p43830, C08p05140, C02p13780, C01p37040, A09p57740, C03p14990, A09p06850, A03p25810, C09p68840, A10p11550, C03p35350, C07p31360, A09p21780, C03p18410, C09p40580, A06p08430, A03p37130, C02p54450, A09p64760, C09p08030,
C09p21060, C06p52680, BNapus_Darmor_BZH_scaffold_129p00170, C04p00990, C07p39140, A06p08910, A06p35430, C05p02840, A01p16040, C09p44570, A01p23540, C08p48440, C09p33850, A02p40880, A09p08330, C05p02850, C03p91550, C05p10520, A08p33740, A04p18810, A05p44410, A07p27660, A03p12830, C08p48610, A06p47290,
C02p46200, A02p38940, C07p43950, A01p32310, A01p29270, A06p05410, C04p06210, C09p17410, A03p64520, A02p29120, C03p21030, A10p00320, C02p60780, C01p51920, C01p20030, A07p43490, A03p63640, A09p64570, A06p44100, A09p06430, A01p40380, C09p27880, C03p19340, C06p14980, C06p30630,
C05p24820, C06p09250, A02p35110, A06p44840, C07p56700, C04p15300, C05p37130, A02p13500, C05p06530, C08p09440, C07p32520, A06p34550, C02p21800, A09p14070, C07p09270, A05p16640, A04p26010, C04p40810, C04p54120, C09p07160, C01p31360, A05p23720, C08p05120, C08p01350, A05p28340,
C01p27910, A10p10230, C07p43080, A03p48240, C05p09970, A03p52550, C07p46270, C08p26560, A10p03080, A08p37430, A03p16450, A02p08130, C07p27050, C09p07580, C05p00330, A03p15740, C06p38720, A10p05600, C02p63010, C08p40960, A03p47500, C09p49760, A09p14500, A04p07250, C02p20490,
A03p03540, A10p28560, C07p61210, C03p03990, A08p13130, A02p35620, A10p15240, A09p07190, A10p09070, A09p26720, A03p29160, C04p15330, A09p17030, A03p17990, C02p53750, A05p00820, C06p20140, A02p12360, C08p53900, A04p16440, C06p52130, A05p11770, C09p75830, A08p04770, A06p00990,
A03p46710, C01p29200, C09p09400, C05p05140, C07p44760, A03p58760, C07p50260, C01p31350, A08p04750, C07p51000, C06p42900, C08p14030, A08p36780, A07p06210, A05p18220, A07p33960, A09p14450, A01p10600, A02p43050, A08p11580, C04p63360, A01p25110, C03p92780, C04p50950, C01p41330,
A07p44000, C09p17490, C01p30740, A03p00180, A05p05300, A06p39200
